HSF1-dependent transactivation

Organism: Danio rerio
Source: Reactome R-DRE-3371571; GO: regulation of cellular response to heat (GO:1900034)

Inferred computationally, by protein orthology, from the curated human pathway; names of forms and residue numbers follow that pathway's proteins.

References, PMID: 7623826, 8622685, 9121459, 15760475, 9011567, 14668476, 11447121, 7760831, 9606196, 8631933

Parent pathway: Cellular response to heat stress
Contains the pathways:
- Attenuation phase

Steps (the source gives no order; links and order are inferred where one step's product is used by another):

1. Phosphorylation of HSF1 at Ser230 induces transactivation
Equation: HSF1 trimer + ATP -> ADP + p-S230-HSF1 trimer
Compartment: nucleoplasm
Catalysed by: CaMKII, protein serine/threonine kinase activity (EC 2.7.11.-)
Where:
  HSF1 trimer = complex of 3 hC36,103-HSF1
  hC36,103-HSF1: with L-cystine (cross-link) at 103, L-cystine (cross-link) at 36
  p-S230-HSF1 trimer = complex of 3 phospho-hsf1 {L-cystine (cross-link) at 103, L-cystine (cross-link) at 36, O-phospho-L-serine at 230}
  CaMKII = complex of 4 p-T287-CAMK2D (camk2d2), 8 p-T286-CAMK2A (camk2a)
  p-T287-CAMK2D (camk2d2): with O-phospho-L-threonine at 287
  p-T286-CAMK2A (camk2a): with O-phospho-L-threonine at 286
References, PMID: 7623826, 8622685, 15760475, 11447121, 7760831
Next: step 3

2. Phosphorylation of HSF1 at Ser326 induces transactivation
Equation: HSF1 trimer + ATP -> p-S326-HSF1 trimer + ADP
Compartment: nucleoplasm
Catalysed by: mTORC1 dimer, protein serine/threonine kinase activity (active unit: MTOR) (EC 2.7.11.-)
Where:
  p-S326-HSF1 trimer = complex of 3 phospho-hsf1 {L-cystine (cross-link) at 103, L-cystine (cross-link) at 36, O-phospho-L-serine at 326}
  mTORC1 dimer = complex of 2 MLST8:MTOR:RPTOR:AKT1S1
  MLST8:MTOR:RPTOR:AKT1S1 = complex of RPTOR, AKT1S1, MTOR, MLST8
References, PMID: 22768106, 15760475, 20605781
Next: step 3

3. HSF1-mediated gene expression
Equation: HSF1 trimer:target gene -> Heat shock inducible proteins
Compartment: nucleoplasm
Activators (+): p-S230-HSF1 trimer | p-S326-HSF1 trimer
Where:
  HSF1 trimer:target gene = complex of Ghost homologue of HSF1 target gene, HSF1 trimer
  Heat shock inducible proteins = any of hsbp1b, HSP90AA1 (hsp90aa1.2), hsp90ab1, Homologues of HSPA1L, HSPA8, dnajb1a, hsp70.2(2-641), CRYAB (cryaba), HSPB8
  Homologues of HSPA1L = any of hspa1b, hsp70l, hsp70.2(1-641), hsp70.1, hsp70.3
References, PMID: 15270074, 8455624, 23959860, 3211126, 17558451, 22216241, 14668476, 17216044, 11818576

Participating genes (sub-pathways included) (22): E7EY34, camk2a, camk2d2, cryaba, dnajb1a, fkbp4, hsbp1b, hsc70, hsf1, hsp70.1, hsp70.2, hsp70.3, hsp70l, hsp90aa1.2, hsp90ab1, hspa1b, hspa8, hspb8, mlst8, mtor, ptges3a, rptor